Pathway: Nitrogen metabolism - Corynebacterium pyruviciproducens
KEGG pathway cpyr00910
Organism: Corynebacterium pyruviciproducens (Prokaryotes > Bacteria > Actinomycetota > Corynebacterium)
The steps and any description are KEGG's general ones. This genome's genes are matched to them by orthology.
Class: Metabolism > Energy metabolism

[Dissimilatory nitrate reduction, nitrate => ammonia (module M00530, partly present)]
1) Nitrate => Nitrite. Nitrite + Acceptor + H2O <=> Nitrate + Reduced acceptor (R00798, EC 1.7.99.-). Catalysed by nitrate reductase / nitrite oxidoreductase, alpha subunit: CYJ47_07690; nitrate reductase / nitrite oxidoreductase, beta subunit: narH (CYJ47_07695); nitrate reductase gamma subunit: narI (CYJ47_07705). Alternatively: Nitrate + Hydroquinone <=> Nitrite + Quinone + H2O (R09497, EC 1.7.5.1). Catalysed by nitrate reductase / nitrite oxidoreductase, alpha subunit: CYJ47_07690; nitrate reductase / nitrite oxidoreductase, beta subunit: narH; nitrate reductase gamma subunit: narI.
2) Nitrite => Ammonia. Reaction R00787 or R05712. No gene is listed for this step.

[Further reactions]
* Carbamoyl phosphate => Carbamate. ATP + Carbamate <=> ADP + Carbamoyl phosphate (R01395, EC 2.7.2.2). Catalysed by carbamate kinase: arcC (CYJ47_12395).
* Ammonia => L-Glutamine. ATP + L-Glutamate + Ammonia <=> ADP + Orthophosphate + L-Glutamine (R00253, EC 6.3.1.2). Catalysed by glutamine synthetase: CYJ47_03805, glnA (CYJ47_03890).
* L-Glutamate <=> Ammonia. L-Glutamate + NADP+ + H2O <=> 2-Oxoglutarate + Ammonia + NADPH + H+ (R00248, EC 1.4.1.4). Catalysed by glutamate dehydrogenase (NADP+): gdhA (CYJ47_04495).
* CO2 => HCO3-. HCO3- + H+ <=> CO2 + H2O (R10092, EC 4.2.1.1). Catalysed by carbonic anhydrase: CYJ47_01290.

[Other genes on the map]
* CYJ47_07685: nitrate/nitrite transporter [K02575]
